Organism: Nocardia neocaledoniensis. Proteins placed by automatic annotation (unreviewed entries).

Sub-pathway: 5-aminolevulinate from L-glutamyl-tRNA(Glu)
Step 1 of 2: glutamyl-tRNA reductase (EC 1.2.1.70). Genes: hemA (DFR69_107259, A0A317NEW4)
  (S)-4-amino-5-oxopentanoate + tRNA(Glu) + NADP(+) = L-glutamyl-tRNA(Glu) + NADPH + H(+) [RHEA:12344]
Step 2 of 2: glutamate-1-semialdehyde 2,1-aminomutase (EC 5.4.3.8). Genes: hemL (DFR69_107272, A0A317NEQ7)
  (S)-4-amino-5-oxopentanoate = 5-aminolevulinate [RHEA:14265]

Sub-pathway: coproporphyrinogen-III from 5-aminolevulinate
Step 1 of 4: porphobilinogen synthase (EC 4.2.1.24). Genes: DFR69_107264 (A0A317NFV5)
  2 5-aminolevulinate = porphobilinogen + 2 H2O + H(+) [RHEA:24064]
Step 4 of 4: uroporphyrinogen decarboxylase (EC 4.1.1.37). Genes: hemE (DFR69_101431, A0A317P158)
  uroporphyrinogen III + 4 H(+) = coproporphyrinogen III + 4 CO2 [RHEA:19865]

Pathway: protoporphyrin-IX biosynthesis (porphyrin-containing compound metabolism) in Nocardia neocaledoniensis.
